Virion - Human immunodeficiency virus - Mus pahari (shrew mouse)
KEGG pathway mpah03260
Organism: Mus pahari (shrew mouse) (Eukaryotes > Animals > Mammals > Rodents)
Genes are placed on KEGG's reference pathway by orthology. The organism may not use every step.
Class: Genetic Information Processing > Information processing in viruses

Genes
- 110328063: C-C chemokine receptor type 5 [K04180]
- Cxcr4 (110321797): C-X-C chemokine receptor type 4 [K04189]
- Cd4 (110317139): T-cell surface glycoprotein CD4 isoform X1 [K06454]
- 110336402: CD209 antigen-like protein B isoform X1 [K06563]
- 110336405: CD209 antigen-like protein A isoform X1 [K06563]
- 110336929: CD209 antigen-like protein C [K06563]
- 110336930: CD209 antigen-like protein E [K06563]
